Regulon: Potri.002G068600 targets
Species: Populus trichocarpa
Database: PlantRegMap
Method: promoter scan with the factor's binding motif, no further support

Genes with the motif in their promoter (642):
Potri.015G083300, Potri.001G122800, Potri.001G177100, Potri.014G106900, Potri.011G006300, Potri.010G197700, Potri.007G018300, Potri.001G222400, Potri.019G089800, Potri.014G173800, Potri.001G287700, Potri.004G039200, Potri.007G063200, Potri.006G037800, Potri.003G123300, Potri.019G088700, Potri.017G026900, Potri.010G080400, Potri.010G205700, Potri.001G157900, Potri.009G120000, Potri.007G035500, Potri.010G011300, Potri.014G055800, Potri.008G011500,
Potri.019G027400, Potri.011G127900, Potri.018G002500, Potri.006G188100, Potri.016G100700, Potri.014G072000, Potri.006G122000, Potri.016G087800, Potri.004G052200, Potri.001G403400, Potri.016G088500, Potri.018G049000, Potri.002G258600, Potri.003G148700, Potri.005G091400, Potri.008G094900, Potri.002G166800, Potri.005G137400, Potri.001G044800, Potri.019G089700, Potri.004G106500, Potri.002G028000, Potri.013G082100, Potri.001G343600, Potri.011G071300,
Potri.008G080900, Potri.004G017300, Potri.002G150900, Potri.003G177900, Potri.003G028900, Potri.015G002500, Potri.005G140100, Potri.019G019300, Potri.005G100100, Potri.001G123700, Potri.011G055900, Potri.013G031700, Potri.007G045100, Potri.011G028500, Potri.016G137300, Potri.004G159000, Potri.014G170200, Potri.001G364300, Potri.002G170900, Potri.T161700, Potri.018G115500, Potri.001G031500, Potri.010G208400, Potri.008G197500, Potri.006G184100,
Potri.003G186600, Potri.001G050000, Potri.002G216600, Potri.018G120500, Potri.001G286100, Potri.013G052600, Potri.014G120300, Potri.010G146400, Potri.008G031700, Potri.015G035600, Potri.008G075500, Potri.T168400, Potri.014G070000, Potri.006G210600, Potri.014G164800, Potri.012G080200, Potri.002G204300, Potri.008G144100, Potri.003G006900, Potri.019G018000, Potri.T035500, Potri.003G072400, Potri.009G087000, Potri.009G051700, Potri.015G027800,
Potri.002G028200, Potri.001G046600, Potri.007G110100, Potri.008G221500, Potri.017G099900, Potri.013G009000, Potri.010G255400, Potri.008G131700, Potri.004G074500, Potri.012G106300, Potri.016G041600, Potri.019G011900, Potri.006G223300, Potri.017G104400, Potri.012G089400, Potri.006G206100, Potri.005G066700, Potri.008G072100, Potri.015G131100, Potri.013G003300, Potri.019G124400, Potri.004G116800, Potri.009G135300, Potri.006G190600, Potri.005G093300,
Potri.007G077400, Potri.010G209000, Potri.007G000700, Potri.003G143000, Potri.001G253700, Potri.006G047300, Potri.019G130900, Potri.001G048700, Potri.011G093000, Potri.019G102200, Potri.017G143300, Potri.001G009600, Potri.007G012400, Potri.006G060300, Potri.013G107500, Potri.014G133200, Potri.003G029600, Potri.014G131600, Potri.012G002400, Potri.002G059800, Potri.010G239100, Potri.012G000700, Potri.015G033200, Potri.003G001000, Potri.005G087200,
Potri.017G137300, Potri.003G151600, Potri.001G197500, Potri.001G345900, Potri.016G050000, Potri.002G033000, Potri.003G013400, Potri.005G149800, Potri.T084100, Potri.011G085500, Potri.009G084400, Potri.019G124600, Potri.014G101600, Potri.004G225300, Potri.006G244700, Potri.007G105500, Potri.T010400, Potri.009G139500, Potri.016G033700, Potri.006G229600, Potri.002G031800, Potri.008G070400, Potri.006G268800, Potri.001G256100, Potri.T060800,
Potri.017G115100, Potri.006G129300, Potri.018G013400, Potri.010G079700, Potri.003G181100, Potri.010G054000, Potri.018G053600, Potri.017G034100, Potri.009G004400, Potri.011G044600, Potri.002G240700, Potri.010G186300, Potri.017G061800, Potri.014G182400, Potri.018G068300, Potri.006G066700, Potri.015G015100, Potri.017G130400, Potri.012G131400, Potri.005G187000, Potri.016G033300, Potri.006G074500, Potri.009G056800, Potri.004G086000, Potri.008G208100,
Potri.001G326100, Potri.013G053800, Potri.001G341500, Potri.001G093700, Potri.004G048700, Potri.006G107600, Potri.001G073100, Potri.004G080400, Potri.015G116300, Potri.003G059500, Potri.001G279800, Potri.006G112800, Potri.002G224600, Potri.006G130900, Potri.001G351900, Potri.015G106500, Potri.010G098800, Potri.001G327100, Potri.005G114300, Potri.016G095000, Potri.002G038800, Potri.005G183700, Potri.006G088200, Potri.005G085000, Potri.004G115500,
Potri.003G059400, Potri.015G113800, Potri.005G083100, Potri.014G114200, Potri.016G124200, Potri.008G196400, Potri.009G107400, Potri.004G088700, Potri.008G153900, Potri.012G080300, Potri.003G048600, Potri.014G006500, Potri.008G094500, Potri.016G073600, Potri.005G190700, Potri.001G113900, Potri.012G036200, Potri.013G159300, Potri.013G082200, Potri.012G078200, Potri.010G132700, Potri.011G121700, Potri.008G088800, Potri.015G068900, Potri.008G131800,
Potri.001G180600, Potri.018G109700, Potri.010G014700, Potri.007G140200, Potri.003G087000, Potri.001G264600, Potri.012G085600, Potri.010G177200, Potri.008G066500, Potri.001G235600, Potri.013G037600, Potri.003G083400, Potri.011G085700, Potri.018G133300, Potri.T123600, Potri.012G093600, Potri.003G101600, Potri.011G162600, Potri.006G048300, Potri.015G079900, Potri.007G136500, Potri.003G009700, Potri.008G140800, Potri.001G352500, Potri.012G143100,
Potri.003G221500, Potri.012G033700, Potri.001G062100, Potri.014G152300, Potri.011G050400, Potri.001G124200, Potri.008G164800, Potri.019G078500, Potri.001G103100, Potri.011G083900, Potri.002G071600, Potri.003G012400, Potri.009G002900, Potri.017G119500, Potri.012G073600, Potri.015G095700, Potri.007G031000, Potri.001G021100, Potri.008G098500, Potri.005G044900, Potri.019G026100, Potri.002G182500, Potri.004G036000, Potri.009G070100, Potri.012G044700,
Potri.005G125300, Potri.019G026800, Potri.010G030900, Potri.001G063000, Potri.008G025300, Potri.017G151900, Potri.016G006500, Potri.003G157800, Potri.018G013300, Potri.014G159200, Potri.015G014900, Potri.009G051100, Potri.001G121200, Potri.005G007400, Potri.002G250800, Potri.003G060500, Potri.013G086700, Potri.010G000700, Potri.005G214700, Potri.002G015600, Potri.001G364000, Potri.014G120000, Potri.002G229300, Potri.016G010000, Potri.018G138200,
Potri.005G016600, Potri.010G129900, Potri.005G258000, Potri.007G088200, Potri.008G075300, Potri.017G137400, Potri.012G144700, Potri.010G166800, Potri.014G166800, Potri.001G452900, Potri.002G135600, Potri.011G144400, Potri.001G316800, Potri.016G065700, Potri.T175800, Potri.011G145300, Potri.008G080100, Potri.005G168800, Potri.005G138500, Potri.001G161800, Potri.002G205900, Potri.012G058200, Potri.006G183500, Potri.018G092900, Potri.006G174400,
Potri.016G128100, Potri.004G197800, Potri.008G019100, Potri.003G094600, Potri.002G049000, Potri.003G064900, Potri.010G046800, Potri.003G063200, Potri.001G089700, Potri.010G159400, Potri.008G095000, Potri.001G025800, Potri.005G096600, Potri.004G055100, Potri.016G054900, Potri.001G178400, Potri.001G261000, Potri.001G277400, Potri.004G011100, Potri.002G107400, Potri.002G000200, Potri.010G003000, Potri.010G003700, Potri.006G114800, Potri.018G063700,
Potri.001G001900, Potri.014G081300, Potri.005G225600, Potri.012G145100, Potri.009G124000, Potri.002G140200, Potri.002G016000, Potri.019G130700, Potri.002G215900, Potri.010G065000, Potri.010G027900, Potri.004G054100, Potri.018G013500, Potri.006G118200, Potri.001G352800, Potri.011G053400, Potri.002G022100, Potri.008G139900, Potri.011G140500, Potri.013G044800, Potri.006G140700, Potri.017G004100, Potri.019G068700, Potri.017G127300, Potri.015G110700,
Potri.001G241500, Potri.015G005100, Potri.003G149400, Potri.012G057500, Potri.005G244100, Potri.009G006000, Potri.003G152700, Potri.006G250600, Potri.008G029600, Potri.005G078500, Potri.019G056000, Potri.011G132500, Potri.017G125100, Potri.018G107200, Potri.010G086400, Potri.009G029600, Potri.009G123700, Potri.009G119200, Potri.014G129200, Potri.012G056000, Potri.017G133400, Potri.002G240200, Potri.004G106000, Potri.015G052400, Potri.003G137200,
Potri.003G103300, Potri.T150000, Potri.008G116000, Potri.013G138100, Potri.001G011900, Potri.011G038200, Potri.006G088300, Potri.003G172800, Potri.005G176500, Potri.002G057400, Potri.006G231700, Potri.017G125800, Potri.001G214400, Potri.007G001900, Potri.001G256300, Potri.011G151700, Potri.001G196800, Potri.009G017100, Potri.010G169400, Potri.010G090400, Potri.010G244300, Potri.015G012000, Potri.006G066000, Potri.012G074900, Potri.015G136600,
Potri.002G163700, Potri.008G196600, Potri.012G007200, Potri.018G003300, Potri.004G136600, Potri.016G057100, Potri.003G169800, Potri.007G112500, Potri.005G028800, Potri.004G141700, Potri.004G008900, Potri.003G125800, Potri.011G168000, Potri.009G085800, Potri.019G010200, Potri.008G095700, Potri.016G009900, Potri.002G114200, Potri.018G116500, Potri.006G175200, Potri.019G101000, Potri.002G035200, Potri.016G114900, Potri.005G176400, Potri.009G159700,
Potri.004G105800, Potri.001G121600, Potri.009G112600, Potri.008G039400, Potri.002G017100, Potri.006G203400, Potri.002G161600, Potri.011G060200, Potri.010G164100, Potri.017G044600, Potri.012G057800, Potri.006G165700, Potri.012G077700, Potri.001G039700, Potri.016G133800, Potri.001G197300, Potri.011G127200, Potri.009G047300, Potri.012G092400, Potri.001G207100, Potri.001G117200, Potri.008G089900, Potri.001G178500, Potri.003G012600, Potri.001G248400,
Potri.004G010500, Potri.005G075800, Potri.004G157900, Potri.006G259700, Potri.003G151900, Potri.005G125800, Potri.010G241900, Potri.015G119600, Potri.016G005900, Potri.004G151200, Potri.014G124900, Potri.018G081200, Potri.002G010300, Potri.001G159600, Potri.013G142100, Potri.006G078100, Potri.005G070100, Potri.008G012400, Potri.001G205700, Potri.005G228400, Potri.005G228100, Potri.016G056200, Potri.006G185600, Potri.010G233400, Potri.003G172500,
Potri.002G165500, Potri.017G027400, Potri.017G065200, Potri.005G077700, Potri.007G120500, Potri.012G036900, Potri.005G078300, Potri.001G292700, Potri.008G098600, Potri.018G139800, Potri.016G101300, Potri.016G048500, Potri.014G109900, Potri.005G168500, Potri.011G084800, Potri.004G080700, Potri.014G052400, Potri.005G194400, Potri.003G093000, Potri.019G044900, Potri.007G080700, Potri.005G051700, Potri.010G070500, Potri.019G021000, Potri.006G229900,
Potri.015G002100, Potri.001G134300, Potri.014G012700, Potri.008G101300, Potri.005G227700, Potri.001G451500, Potri.005G137900, Potri.004G186900, Potri.008G186100, Potri.009G009700, Potri.009G169000, Potri.005G110000, Potri.001G274400, Potri.002G124200, Potri.009G031300, Potri.006G172600, Potri.009G099300, Potri.018G132100, Potri.014G008500, Potri.013G024000, Potri.T004400, Potri.005G085400, Potri.011G017000, Potri.002G061000, Potri.003G186100,
Potri.T118500, Potri.010G229600, Potri.001G443200, Potri.003G120000, Potri.008G129900, Potri.007G082100, Potri.014G104600, Potri.012G011700, Potri.018G059400, Potri.005G078400, Potri.002G225400, Potri.002G123300, Potri.015G085200, Potri.005G058200, Potri.017G147400, Potri.006G193300, Potri.005G228300, Potri.004G048300, Potri.008G072200, Potri.001G010700, Potri.003G074800, Potri.015G055200, Potri.010G079500, Potri.008G173600, Potri.001G145300,
Potri.016G116600, Potri.002G234700, Potri.014G124000, Potri.001G372400, Potri.012G080600, Potri.003G144900, Potri.002G143100, Potri.007G071000, Potri.010G233000, Potri.017G125000, Potri.014G078200, Potri.017G139200, Potri.014G113900, Potri.010G240400, Potri.015G115200, Potri.T061800, Potri.008G055500, Potri.010G246300, Potri.018G104700, Potri.005G141500, Potri.001G208600, Potri.015G109800, Potri.014G195400, Potri.003G094500, Potri.011G020900,
Potri.015G041300, Potri.003G166300, Potri.001G218100, Potri.017G139300, Potri.005G160300, Potri.006G085600, Potri.010G076200, Potri.006G074400, Potri.005G178400, Potri.003G221000, Potri.003G077000, Potri.014G034800, Potri.018G139700, Potri.002G111300, Potri.006G070100, Potri.001G200600, Potri.016G037600
